A KEGG organism pathway
Organism: Thermomonas brevis (Prokaryotes > Bacteria > other Gammaproteobacteria > Thermomonas)
The steps and any description are KEGG's general ones. This genome's genes are matched to them by orthology.

[Reactions]
* 2-Hydroxymuconate semialdehyde => 2-Hydroxymuconate. 2-Hydroxymuconate semialdehyde + NAD+ + H2O <=> 2-Hydroxymuconate + NADH + H+ (R02762, EC 1.2.1.85). Catalysed by aminomuconate-semialdehyde/2-hydroxymuconate-6-semialdehyde dehydrogenase: H9L17_01795.
* 3-Oxoadipyl-CoA => Succinyl-CoA + Acetyl-CoA. Succinyl-CoA + Acetyl-CoA <=> CoA + 3-Oxoadipyl-CoA (R00829, EC 2.3.1.16). Catalysed by acetyl-CoA acyltransferase: H9L17_01280.
* 3,4-Dihydroxybenzoate => 3-Carboxy-cis,cis-muconate. 3,4-Dihydroxybenzoate + Oxygen <=> 3-Carboxy-cis,cis-muconate (R01631, EC 1.13.11.3). Catalysed by protocatechuate 3,4-dioxygenase, alpha subunit: H9L17_11310.
* 3-Hydroxypimeloyl-CoA => 3-Oxopimeloyl-CoA. 3-Hydroxypimeloyl-CoA + NAD+ <=> 3-Oxopimeloyl-CoA + NADH + H+ (R05305, EC 1.1.1.35). Catalysed by 3-hydroxyacyl-CoA dehydrogenase / enoyl-CoA hydratase / 3-hydroxybutyryl-CoA epimerase: H9L17_04315; 3-hydroxyacyl-CoA dehydrogenase: H9L17_01275.
* 3-Oxopimeloyl-CoA => Glutaryl-CoA. 3-Oxopimeloyl-CoA + CoA <=> Glutaryl-CoA + Acetyl-CoA (R05586, EC 2.3.1.16). Catalysed by acetyl-CoA acyltransferase: H9L17_01280.
* Glutaryl-CoA => Crotonoyl-CoA. Glutaryl-CoA + Electron-transferring flavoprotein <=> Crotonoyl-CoA + Reduced electron-transferring flavoprotein + CO2 (R02488, EC 1.3.8.6). Catalysed by glutaryl-CoA dehydrogenase: H9L17_02250.
* Crotonoyl-CoA => (S)-3-Hydroxybutanoyl-CoA. (S)-3-Hydroxybutanoyl-CoA <=> Crotonoyl-CoA + H2O (R03026, EC 4.2.1.17). Catalysed by 3-hydroxyacyl-CoA dehydrogenase / enoyl-CoA hydratase / 3-hydroxybutyryl-CoA epimerase: H9L17_04315.
* Acetoacetyl-CoA => Acetyl-CoA. 2 Acetyl-CoA <=> CoA + Acetoacetyl-CoA (R00238, EC 2.3.1.16, 2.3.1.9). Catalysed by acetyl-CoA C-acetyltransferase: H9L17_14950, H9L17_07740; acetyl-CoA acyltransferase: H9L17_01280.

Name of this pathway: Benzoate degradation - Thermomonas brevis
KEGG pathway tbv00362
Class: Metabolism > Xenobiotics biodegradation and metabolism
